IMP biosynthesis via salvage pathway in Smittium culicis

Class: Purine metabolism. Proteins placed by automatic annotation (unreviewed entries).

Sub-pathway: IMP from hypoxanthine
Step 1 of 1: hypoxanthine phosphoribosyltransferase (EC 2.4.2.8). Genes: AYI70_g9303 (A0A1R1XBX9), AYI69_g3336 (A0A1R1YK43)
  IMP + diphosphate = hypoxanthine + 5-phospho-alpha-D-ribose 1-diphosphate [RHEA:17973]

Not placed at a step:
Other members. Genes: AYI70_g240 (A0A1R1YHH1), AYI69_g38 (A0A1R1YU44)
